Pyrimidine salvage in Blautia hansenii DSM 20583

Genome GCF_002222595.2 (Clostridia); 9 of 11 orthologous groups present.

- Cdd, Cytidine deaminase (COG0295; EC 3.5.4.5): CGC63_RS14005 (WP_040351009.1, 137 aa)
- SsnA, Cytosine deaminase (COG0402; EC 3.5.4.1): CGC63_RS08595 (WP_003021103.1, 433 aa)
- Upp, Uracil phosphoribosyltransferase (COG0035; EC 2.4.2.9): CGC63_RS02635 (WP_009247161.1, 209 aa)
- Udk, Uridine kinase (COG0572; EC 2.7.1.48): CGC63_RS02520 (WP_004221165.1, 935 aa), CGC63_RS08550 (WP_040351132.1, 555 aa), CGC63_RS10840 (WP_009246350.1, 205 aa)
- DeoA, Thymidine phosphorylase (COG0213; EC 2.4.2.4): CGC63_RS13985 (WP_004220526.1, 440 aa)
- NrdB, Ribonucleotide reductase beta subunit (COG0208; EC 1.17.4.1): CGC63_RS04630 (WP_040351278.1, 347 aa)
- NrdA, Ribonucleotide reductase alpha subunit (COG0209; EC 1.17.4.1): CGC63_RS04625 (WP_004223333.1, 733 aa), CGC63_RS08915 (WP_009246291.1, 755 aa), CGC63_RS09240 (WP_003020751.1, 763 aa)
- Tdk, Thymidine kinase (COG1435; EC 2.7.1.21): CGC63_RS05845 (WP_022239785.1, 189 aa)
- URH1, Pyrimidine-specific ribonucleoside hydrolase (COG1957; EC 3.2.2.8): CGC63_RS02060 (WP_004221413.1, 322 aa)
Not found in this genome: PyrR (COG2065), Udp (COG2820)
